L-proline degradation into L-glutamate in Cytobacillus depressus

Class: Amino-acid degradation. Proteins placed by automatic annotation (unreviewed entries).

Sub-pathway: L-glutamate from L-proline
Step 1 of 2: proline dehydrogenase (EC 1.5.5.2). Genes: F7731_18900 (A0A6L3V6X4), F7731_09730 (A0A6L3VAU8)
  L-proline + a quinone = (S)-1-pyrroline-5-carboxylate + a quinol + H(+) [RHEA:23784]
Step 2 of 2: L-glutamate gamma-semialdehyde dehydrogenase (EC 1.2.1.88). Genes: pruA (F7731_19095, A0A6L3V3E5), pruA (F7731_13045, A0A6L3V650)
  L-glutamate 5-semialdehyde + NAD(+) + H2O = L-glutamate + NADH + 2 H(+) [RHEA:30235]
